A KEGG organism pathway
Organism: Candidatus Portiera aleyrodidarum BT-B-HRs (Prokaryotes > Bacteria > other Gammaproteobacteria > Portiera)
Projected from a reference pathway through KEGG orthologs, so not all of it need apply to this organism.

[Reactions]
  L-Glutamate => L-Glutamyl-tRNA(Glu). tRNA(Glu) + L-Glutamate + ATP <=> L-Glutamyl-tRNA(Glu) + Diphosphate + AMP (R05578, EC 6.1.1.17). Catalysed by glutamyl-tRNA synthetase: gltX (B186_122).
  Heme => Heme O. Heme + H2O + trans,trans-Farnesyl diphosphate <=> Heme O + Diphosphate (R07411, EC 2.5.1.141). Catalysed by heme o synthase: cyoE (B186_138).

This pathway is Porphyrin metabolism - Candidatus Portiera aleyrodidarum BT-B-HRs.
KEGG pathway ple00860
Class: Metabolism > Metabolism of cofactors and vitamins
